Lipoic acid metabolism - Acinetobacter pseudolwoffii XMC5X702
KEGG pathway apse00785
Organism: Acinetobacter pseudolwoffii XMC5X702 (Prokaryotes > Bacteria > other Gammaproteobacteria > Moraxellales)
Projected from a reference pathway through KEGG orthologs, so not all of it need apply to this organism.
Only part of this genome's gene assignments is listed here.
Class: Metabolism > Metabolism of cofactors and vitamins

[Reactions]
Pyruvate + Thiamin diphosphate => 2-(alpha-Hydroxyethyl)thiamine diphosphate. Pyruvate + Thiamin diphosphate <=> 2-(alpha-Hydroxyethyl)thiamine diphosphate + CO2 (R00014, EC 1.2.4.1). Catalysed by pyruvate dehydrogenase E1 component: aceE (LDO52_13600).
2-(alpha-Hydroxyethyl)thiamine diphosphate + Enzyme N6-(lipoyl)lysine <=> [Dihydrolipoyllysine-residue acetyltransferase] S-acetyldihydrolipoyllysine + Thiamin diphosphate (R03270, EC 1.2.4.1). Catalysed by pyruvate dehydrogenase E1 component: aceE.
Enzyme N6-(dihydrolipoyl)lysine <=> Enzyme N6-(lipoyl)lysine. Enzyme N6-(dihydrolipoyl)lysine + NAD+ <=> Enzyme N6-(lipoyl)lysine + NADH + H+ (R07618, EC 1.8.1.4). Catalysed by dihydrolipoyl dehydrogenase: lpdA (LDO52_10140).
Dihydrolipoylprotein <=> Lipoylprotein. Dihydrolipoylprotein + NAD+ <=> Lipoylprotein + NADH + H+ (R03815, EC 1.8.1.4). Catalysed by dihydrolipoyl dehydrogenase: lpdA.
[Dihydrolipoyllysine-residue succinyltransferase] S-glutaryldihydrolipoyllysine => Enzyme N6-(dihydrolipoyl)lysine + Glutaryl-CoA. Glutaryl-CoA + Enzyme N6-(dihydrolipoyl)lysine <=> CoA + [Dihydrolipoyllysine-residue succinyltransferase] S-glutaryldihydrolipoyllysine (R02571, EC 2.3.1.61). Catalysed by 2-oxoglutarate dehydrogenase E2 component (dihydrolipoamide succinyltransferase): odhB (LDO52_10145).
[Dihydrolipoyllysine-residue succinyltransferase] S-succinyldihydrolipoyllysine => Succinyl-CoA + Enzyme N6-(dihydrolipoyl)lysine. Succinyl-CoA + Enzyme N6-(dihydrolipoyl)lysine <=> CoA + [Dihydrolipoyllysine-residue succinyltransferase] S-succinyldihydrolipoyllysine (R02570, EC 2.3.1.61). Catalysed by 2-oxoglutarate dehydrogenase E2 component (dihydrolipoamide succinyltransferase): odhB.
